Tyrosine metabolism in unclassified Barnesiellaceae (metagenomic species pangenome msp_0870)
Subsystem of Gut microbiome atlas model msp_0870, a genome-scale metabolic model of unclassified Barnesiellaceae (metagenomic species pangenome msp_0870). It holds 3 reactions.
The model file names no subsystems; reactions are grouped by the subsystem or pathway that their identifiers have in BiGG, VMH, KEGG or MetaCyc, so a group may be only a fragment of its pathway.

reaction | equation | compartment | EC | gene rule | PMID
3-Fumarylpyruvate acylhydrolase | H2O + 3-Fumarylpyruvate -> Pyruvate + H+ + Fumarate | cytosol | 3.7.1.5 | - | -
rxn01203 | 2,4-Dihydroxyhept-2-enedioate -> Pyruvate + 4-Oxobutanoate | cytosol | 4.1.2.- | - | -
4-Hydroxyphenylacetate:CoA ligase (AMP-forming) | ATP + CoA + H+ + 4-Hydroxyphenylacetate -> PPi + AMP + 4-Hydroxyphenylacetyl-CoA | cytosol | 6.2.1.30, 6.2.1.- | - | -